Organism: Mus musculus (translated from human by orthology)

Regulation collected from pathway and interaction resources:
- Icam1 (Intercellular adhesion molecule 1) activates [this gene product] [BioGRID, CellChatDB, CellPhoneDB, CellTalkDB, DIP, EMBRACE, Fantom5, HINT, HPMR, IntAct, KEGG, Lit-BM-17, Ramilowski2015, SPIKE, STRING, Wang, connectomeDB2020, iTALK; PMID 11786177, 12526797, 23602662, 16595626, 11279101, 12208882, 22956999, 29997244, 14507735, 16354667, 16189514]
- Icam5 (Intercellular adhesion molecule 5) activates [this gene product] [CellTalkDB, EMBRACE, Fantom5, HINT, HPMR, HPRD, Ramilowski2015, STRING, Wang, connectomeDB2020, iTALK; PMID 10741396, 8995416, 18691975, 9]
- Icam4 (Intercellular adhesion molecule 4) activates [this gene product] [CellTalkDB, Fantom5, HPMR, Ramilowski2015, STRING, Wang, connectomeDB2020, iTALK; PMID 10846180, 15355350]
- Csk (Tyrosine-protein kinase CSK) activates [this gene product] [Adhesome; PMID 10592173]
- Icam2 (Intercellular adhesion molecule 2) activates [this gene product] [CellTalkDB, EMBRACE, Fantom5, HPMR, Ramilowski2015, Wang, connectomeDB2020, iTALK; PMID 15023143]
- Jak2 (Tyrosine-protein kinase JAK2) activates [this gene product] [SIGNOR; PMID 25624455]
- Lyz1 (Lysozyme C-1) acts on [this gene product] [CellTalkDB, Fantom5, STRING, iTALK; PMID 32196115]
- Lyz2 (Lysozyme C-2) acts on [this gene product] [CellTalkDB, Fantom5, STRING, iTALK; PMID 32196115]
- Src (Proto-oncogene tyrosine-protein kinase Src) inhibits (majority of sources) or activates [this gene product] [KEGG, SIGNOR; PMID 25624455]
- Signalling regulators without a cited paper, each inhibits [this gene product]: Cbl [Wang]
- Signalling regulators without a cited paper, each activates [this gene product]: Cd81, Csf2, Ctsk, Il15, Rap1a, Rap1b [Wang]; Ncoa1, Prkd3, Rgs14 [KEGG]
- Rfx1 (MHC class II regulatory factor RFX1) represses transcription of [this gene product] [ExTRI, NTNU.Curated, TRRUST, DoRothEA confidence D; PMID 20223637, 21192791]
- Runx3 induces transcription of [this gene product] [ExTRI, NTNU.Curated; PMID 12855590, 16164020]
- Transcription factors without a cited paper, each regulates transcription of [this gene product]: Cebpa, E2f1 [PAZAR, RegNetwork, TRED, DoRothEA confidence A]
- Binding partners, no direction known: F11r [HPRD, Wang; PMID 11812992]; [this gene product] [HINT, HPRD; PMID 10493852, 14992576, 15304496, 15686945, 18778938, 18783948, 19258452, 19332643, 7479767, 8805579]; Itgb2 [Adhesome, HINT, InnateDB, Wang; PMID 17785425, 9442085, 26936951]; Ptprc [HPRD, Lit-BM-17; PMID 15946252]; Ranbp9 [HPRD, SPIKE; PMID 14722085]; Sharpin [HINT, Lit-BM-17; PMID 24210817, 26600301]

Target: Itgal
Identifier: P24063
Protein name: Integrin alpha-L